Fanconi anemia pathway - Zootermopsis nevadensis (dampwood termite)
KEGG pathway zne03460
Organism: Zootermopsis nevadensis (dampwood termite) (Eukaryotes > Animals > Insects > other Insecta)
The steps and any description are KEGG's general ones. This genome's genes are matched to them by orthology.
Class: Genetic Information Processing > Replication and repair

[Interactions and regulation (reference wiring, genes placed by orthology)]
110831919 [ATR] phosphorylates 110831976 [FANCA] and FANCI.
The complex of Usp1 + 110830462 [WDR48] inhibits 110840409 [FANCL].
The complex of 110840409 [FANCL] + 110831976 [FANCA] + 110833543 [APITD1]/110836675 [STRA13] ubiquitinates FANCI and Fancd2.
Fancd2 activates 110836322 [BRCA2] and 110837428 [FAN1].
110836322 [BRCA2] activates spn-A.
110837428 [FAN1] activates the complex of Mlh1 + Pms2.
The complex of Blm + 110839628 [RMI1] + Top3alpha/Top3beta binds RPA1/RPA2/110832858 [RPA3].
110839403 [BRIP1] binds 110836322 [BRCA2].
110839403 [BRIP1] activates the complex of Mlh1 + Pms2.
110836322 [BRCA2] activates 110837696 [RAD51L2].

[Genes]
110831919: serine/threonine-protein kinase ATR-like isoform X1 [K06640; EC 2.7.11.1]
110833543: centromere protein S-like isoform X1 [K11511]
110836675: centromere protein X-like [K15360]
110831976: Fanconi anemia group A protein homolog isoform X1 [K10888]
110840409: E3 ubiquitin-protein ligase FANCL isoform X1 [K10606; EC 2.3.2.27]
110830462: WD repeat-containing protein 48 [K15361]
Usp1 (110829613): ubiquitin carboxyl-terminal hydrolase 1 isoform X1 [K11832; EC 3.4.19.12]
FANCI (110839174): Fanconi anemia group I protein [K10895]
Fancd2 (110836484): Fanconi anemia group D2 protein isoform X1 [K10891]
110836322: uncharacterized protein LOC110836322 isoform X1 [K08775]
110837696: DNA repair protein RAD51 homolog 3-like isoform X1 [K10870]
spn-A (110837880): DNA repair protein RAD51 homolog 1 [K04482]
110839403: Fanconi anemia group J protein homolog isoform X1 [K15362; EC 5.6.2.3]
110837428: fanconi-associated nuclease 1-like isoform X1 [K15363; EC 3.1.21.-, 3.1.4.1]
Mlh1 (110832217): DNA mismatch repair protein Mlh1 isoform X1 [K08734]
Pms2 (110833225): mismatch repair endonuclease PMS2 isoform X1 [K10858]
Rev1 (110829291): DNA repair protein REV1 isoform X1 [K03515; EC 2.7.7.-]
PolZ1 (110826671): DNA polymerase zeta catalytic subunit [K02350; EC 2.7.7.7]
PolH (110835877): DNA polymerase eta isoform X1 [K03509; EC 2.7.7.7]
PolI (110836155): DNA polymerase iota [K03510; EC 2.7.7.7]
110839628: recQ-mediated genome instability protein 1-like [K10990]
Top3alpha (110830832): DNA topoisomerase 3-alpha [K03165; EC 5.6.2.1]
Top3beta (110833319): DNA topoisomerase 3-beta-1-like [K03165; EC 5.6.2.1]
Blm (110836313): Bloom syndrome protein homolog isoform X1 [K10901; EC 5.6.2.4]
RPA1 (110835820): replication protein A 70 kDa DNA-binding subunit [K07466]
RPA2 (110836080): replication protein A 32 kDa subunit [K10739]
110832858: replication protein A 14 kDa subunit-like [K10740]
mus81 (110833392): crossover junction endonuclease MUS81 [K08991; EC 3.1.22.-]
mms4 (110829016): crossover junction endonuclease EME1 [K10882; EC 3.1.22.-]
mei-9 (110833523): DNA repair endonuclease XPF [K10848; EC 3.1.-.-]
Ercc1 (110837252): DNA excision repair protein ERCC-1 [K10849]
slx1 (110839532): structure-specific endonuclease subunit slx1 [K15078; EC 3.6.1.-]
